Alpha-ribazole biosynthesis in Rhodococcus koreensis

Class: Nucleoside biosynthesis. Proteins placed by automatic annotation (unreviewed entries).

Sub-pathway: alpha-ribazole from 5,6-dimethylbenzimidazole
Step 1 of 2: nicotinate-nucleotide--dimethylbenzimidazole phosphoribosyltransferase (EC 2.4.2.21). Genes: cobT (SAMN04490239_8335, A0A1H5ASI9)
  5,6-dimethylbenzimidazole + nicotinate beta-D-ribonucleotide = alpha-ribazole 5'-phosphate + nicotinate + H(+) [RHEA:11196]
